(S)-3-hydroxy-3-methylglutaryl-CoA degradation in Pseudonaja textilis

Class: Metabolic intermediate metabolism. Proteins placed by automatic annotation (unreviewed entries).

Sub-pathway: acetoacetate from (S)-3-hydroxy-3-methylglutaryl-CoA
Step 1 of 1: hydroxymethylglutaryl-CoA lyase (EC 4.1.3.4). Genes: HMGCL (A0A670XRZ7), HMGCLL1 (A0A670YSW8)
  (3S)-3-hydroxy-3-methylglutaryl-CoA = acetoacetate + acetyl-CoA [RHEA:24404]
